# Cellular respiration > oxidative phosphorylation > ATP synthase complex > assembly

Organism: Ananas comosus
Source: MapMan bin assignment (PLAZA 5.0)

Cellular respiration > oxidative phosphorylation > ATP synthase complex > assembly > chaperone (ATP10) (1):
Aco009757

Cellular respiration > oxidative phosphorylation > ATP synthase complex > assembly > chaperone (ATP11) (1):
LOC109710763

Cellular respiration > oxidative phosphorylation > ATP synthase complex > assembly > chaperone (ATP12) (1):
Aco014973

Identifier: 2.4.6.3
Parent bin: Cellular respiration > oxidative phosphorylation > ATP synthase complex
Child terms with annotated genes: Cellular respiration > oxidative phosphorylation > ATP synthase complex > assembly > chaperone (ATP10) (1); Cellular respiration > oxidative phosphorylation > ATP synthase complex > assembly > chaperone (ATP11) (1); Cellular respiration > oxidative phosphorylation > ATP synthase complex > assembly > chaperone (ATP12) (1)
